A KEGG organism pathway
Organism: Pseudoalteromonas agarivorans (Prokaryotes > Bacteria > other Gammaproteobacteria > Pseudoalteromonas)
Derived from the reference map by orthology, which does not show that the pathway is active here.

Interactions and regulation (reference wiring, genes placed by orthology)
  glrK activates glrR by phosphorylation.
  PAGA_a1613 [crp] induces expression of zur.

Genes
  ribA (PAGA_a0733): GTP cyclohydrolase II [K01497; EC 3.5.4.25]
  aroF (PAGA_b0960): 3-deoxy-7-phosphoheptulonate synthase [K01626; EC 2.5.1.54]
  trpE (PAGA_a1667): anthranilate synthase component I [K01657; EC 4.1.3.27]
  pabA (PAGA_a0271): para-aminobenzoate synthetase component II [K01658; EC 4.1.3.27]
  trpG (PAGA_a1666): anthranilate synthase component II [K01658; EC 4.1.3.27]
  fadD (PAGA_b0889): long-chain acyl-CoA synthetase [K01897; EC 6.2.1.3]
  PAGA_a3034: putative spermidine/putrescine transport system substrate-binding protein [K02055]
  PAGA_a3552: putative spermidine/putrescine transport system substrate-binding protein [K02055]
  secA (PAGA_a0343): preprotein translocase subunit SecA [K03070; EC 7.4.2.8]
  secB (PAGA_a3439): preprotein translocase subunit SecB [K03071]
  secE (PAGA_a0291): preprotein translocase subunit SecE [K03073]
  secG (PAGA_a2713): preprotein translocase subunit SecG [K03075]
  secY (PAGA_a3634): preprotein translocase subunit SecY [K03076]
  ffh (PAGA_a2686): signal recognition particle subunit SRP54 [K03106; EC 3.6.5.4]
  ftsY (PAGA_a3456): fused signal recognition particle receptor [K03110]
  yajC (PAGA_a3501): preprotein translocase subunit YajC [K03210]
  yidC (PAGA_a3919): YidC/Oxa1 family membrane protein insertase [K03217]
  hfq (PAGA_a3566): host factor-I protein [K03666]
  glrK (PAGA_a0786): two-component system, NtrC family, sensor histidine kinase GlrK [K07711; EC 2.7.13.3]
  glrR (PAGA_a0788): two-component system, NtrC family, response regulator GlrR [K07715]
  zur (PAGA_a0584): Fur family transcriptional regulator, zinc uptake regulator [K09823]
  PAGA_a2621: two-component system, phosphorelay protein LuxU [K10911]
  PAGA_a1613: CRP/FNR family transcriptional regulator, cyclic AMP receptor protein [K10914]
  ribD (PAGA_a3002): diaminohydroxyphosphoribosylaminopyrimidine deaminase / 5-amino-6-(5-phosphoribosylamino)uracil reductase [K11752; EC 3.5.4.26, 1.1.1.193]
  PAGA_a3391: serine protease [K14645; EC 3.4.21.-]
  PAGA_a3211: hypothetical protein [K18139]
  oprM (PAGA_b0653): outer membrane protein [K18139]

Name of this pathway: Quorum sensing - Pseudoalteromonas agarivorans
KEGG pathway paga02024
Class: Cellular Processes > Cellular community - prokaryotes
